Organism: Allium sativum
Source: MapMan bin assignment (PLAZA 5.0)

Cis-trans-isomerase (12):
Asa2G02031, Asa3G00414, Asa4G00466, Asa4G05797, Asa5G01629, Asa6G00297, Asa6G00300, Asa6G03382, Asa7G03624, Asa7G03814, Asa7G05066, Asa8G05784

Intramolecular oxidoreductase (2):
Asa4G04208, Asa8G01918

Intramolecular transferase (10):
Asa7G00283, Asa7G07147, Asa7G06230, Asa0G05716, Asa7G03359, Asa4G03863, Asa4G03866, Asa8G01946, Asa8G02997, Asa3G00492

Intramolecular lyase (1):
Asa3G00008

MapMan bin: Enzyme classification > EC_5 isomerases
Identifier: 50.5
Parent bin: Enzyme classification
Child terms with annotated genes: Enzyme classification > EC_5 isomerases > EC_5.2 cis-trans-isomerase (12); Enzyme classification > EC_5 isomerases > EC_5.3 intramolecular oxidoreductase (2); Enzyme classification > EC_5 isomerases > EC_5.4 intramolecular transferase (10); Enzyme classification > EC_5 isomerases > EC_5.5 intramolecular lyase (1)
